Folate metabolism in Lelliottia amnigena
Subsystem of Lelliottia_amnigena_S30_bc30_testmultiplegenomes (TheMEMOLab/SalmonMicrobialGenomeAtlas_SMGA), a genome-scale metabolic model of Lelliottia amnigena. It holds 23 reactions and 20 genes.

1. 4-amino-4-deoxychorismate synthase, EC 2.6.1.85
   chorismate + L-glutamine => 4-amino-4-deoxychorismate + L-glutamate  (cytosol)
   Genes: Lelliottia_amnigena_S30_bc30__testmultiplegenomes.RAST.CDS.2553 or Lelliottia_amnigena_S30_bc30__testmultiplegenomes.RAST.CDS.4162

2. 4-aminobenzoate synthase, EC 4.1.3.38
   4-amino-4-deoxychorismate => 4-Aminobenzoate + H+ + Pyruvate  (cytosol)
   Genes: Lelliottia_amnigena_S30_bc30__testmultiplegenomes.RAST.CDS.483

3. dihydropteroate synthase
   2-Amino-4-hydroxy-6-hydroxymethyl-7,8-dihydropteridine + 4-Aminobenzoate => Dihydropteroate + H2O  (cytosol)
   Genes: Lelliottia_amnigena_S30_bc30__testmultiplegenomes.RAST.CDS.2744 or Lelliottia_amnigena_S30_bc30__testmultiplegenomes.RAST.CDS.1374

4. dihydrofolate synthase, EC 6.3.2.12, 6.3.2.17
   ATP + Dihydropteroate + L-glutamate => ADP + 7,8-Dihydrofolate + H+ + phosphate  (cytosol)
   Genes: (Lelliottia_amnigena_S30_bc30__testmultiplegenomes.RAST.CDS.3576 or Lelliottia_amnigena_S30_bc30__testmultiplegenomes.RAST.CDS.3577) and (Lelliottia_amnigena_S30_bc30__testmultiplegenomes.RAST.CDS.3577 or Lelliottia_amnigena_S30_bc30__testmultiplegenomes.RAST.CDS.3576)

5. dihydrofolate reductase
   7,8-Dihydrofolate + NADP+ <=> Folate + NADPH  (cytosol)
   Genes: Lelliottia_amnigena_S30_bc30__testmultiplegenomes.RAST.CDS.179 or Lelliottia_amnigena_S30_bc30__testmultiplegenomes.RAST.CDS.1468

6. Dihydrofolate Reductase, EC 1.5.1.3
   7,8-Dihydrofolate + H+ + NADPH <=> NADP+ + 5,6,7,8-Tetrahydrofolate  (cytosol)
   Genes: Lelliottia_amnigena_S30_bc30__testmultiplegenomes.RAST.CDS.179 or Lelliottia_amnigena_S30_bc30__testmultiplegenomes.RAST.CDS.1468

7. rxn03005
   N2-Formyl-N1-(5-phospho-D-ribosyl)glycinamide + 2 H+ + 5,6,7,8-Tetrahydrofolate <=> N1-(5-Phospho-D-ribosyl)glycinamide + H2O + 5,10-Methenyltetrahydrofolate  (cytosol)
   Genes: Lelliottia_amnigena_S30_bc30__testmultiplegenomes.RAST.CDS.3470

8. aminomethyltransferase
   5-formyltetrahydrofolate(2-) + H+ <=> H2O + 5,10-Methenyltetrahydrofolate  (cytosol)
   Genes: Lelliottia_amnigena_S30_bc30__testmultiplegenomes.RAST.CDS.3417

9. Methenyltetrahydrofolate Cyclohydrolase, EC 1.5.1.15, 3.5.4.9
   H2O + 5,10-Methenyltetrahydrofolate <=> 10-Formyltetrahydrofolate + H+  (cytosol)
   Genes: Lelliottia_amnigena_S30_bc30__testmultiplegenomes.RAST.CDS.1092

10. Folylpolyglutamate Synthetase (10Fthf)
   10-Formyltetrahydrofolate + ATP + 4 L-glutamate => 10-formyltetrahydrofolate-[Glu](5) + ADP + 3 H2O + H+ + phosphate  (cytosol)
   Genes: (Lelliottia_amnigena_S30_bc30__testmultiplegenomes.RAST.CDS.3577 or Lelliottia_amnigena_S30_bc30__testmultiplegenomes.RAST.CDS.3576) and (Lelliottia_amnigena_S30_bc30__testmultiplegenomes.RAST.CDS.3577 or Lelliottia_amnigena_S30_bc30__testmultiplegenomes.RAST.CDS.3576)

11. formyltetrahydrofolate deformylase, EC 3.5.1.10
   10-Formyltetrahydrofolate + H2O => Formate + H+ + 5,6,7,8-Tetrahydrofolate  (cytosol)
   Genes: Lelliottia_amnigena_S30_bc30__testmultiplegenomes.RAST.CDS.4239

12. Methylenetetrahydrofolate Dehydrogenase (NADP), EC 1.5.1.5
   5,10-Methylenetetrahydrofolate + NADP+ <=> 5,10-Methenyltetrahydrofolate + NADPH  (cytosol)
   Genes: Lelliottia_amnigena_S30_bc30__testmultiplegenomes.RAST.CDS.1092

13. dihydropteroate synthase, EC 2.5.1.15
   2-Amino-4-hydroxy-6-hydroxymethyl-7,8-dihydropteridine diphosphate + 4-Aminobenzoate => Dihydropteroate + Diphosphate  (cytosol)
   Genes: Lelliottia_amnigena_S30_bc30__testmultiplegenomes.RAST.CDS.2744 or Lelliottia_amnigena_S30_bc30__testmultiplegenomes.RAST.CDS.1374

14. alkaline phosphatase (Dihydroneopterin), EC 3.1.3.1
   7,8-dihydroneopterin 3-triphosphate(4-) + 3 H2O => Dihydroneopterin + 2 H+ + 3 phosphate  (cytosol)
   Genes: Lelliottia_amnigena_S30_bc30__testmultiplegenomes.RAST.CDS.1244

15. dihydroneopterin aldolase
   Dihydroneopterin => 2-Amino-4-hydroxy-6-hydroxymethyl-7,8-dihydropteridine + glycolaldehyde  (cytosol)
   Genes: Lelliottia_amnigena_S30_bc30__testmultiplegenomes.RAST.CDS.2873

16. 2-amino-4-hydroxy-6-hydroxymethyldihydropteridine diphosphokinase
   2-Amino-4-hydroxy-6-hydroxymethyl-7,8-dihydropteridine + ATP => 2-Amino-4-hydroxy-6-hydroxymethyl-7,8-dihydropteridine diphosphate + AMP + H+  (cytosol)
   Genes: Lelliottia_amnigena_S30_bc30__testmultiplegenomes.RAST.CDS.1374

17. Dihydroneopterin triphosphate pyrophosphatase, EC 3.6.1.67
   7,8-dihydroneopterin 3-triphosphate(4-) + H2O => Dihydroneopterin monophosphate + H+ + Diphosphate  (cytosol)
   Genes: Lelliottia_amnigena_S30_bc30__testmultiplegenomes.RAST.CDS.4107

18. 5-Formethyltetrahydrofolate Cyclo-Ligase, EC 6.3.3.2
   5-formyltetrahydrofolate(2-) + ATP => ADP + 5,10-Methenyltetrahydrofolate + phosphate  (cytosol)
   Genes: Lelliottia_amnigena_S30_bc30__testmultiplegenomes.RAST.CDS.3038

19. methylenetetrahydrofolate reductase NADPH2
   5-Methyltetrahydrofolate + NADP+ <=> 2 H+ + 5,10-Methylenetetrahydrofolate + NADPH  (cytosol)
   Genes: Lelliottia_amnigena_S30_bc30__testmultiplegenomes.RAST.CDS.2272

20. GTP 7, 8-8, 9-Dihydrolase, EC 3.5.4.16
   GTP + H2O => Formamidopyrimidine nucleoside triphosphate  (cytosol)
   Genes: Lelliottia_amnigena_S30_bc30__testmultiplegenomes.RAST.CDS.3699

21. Formamidopyrimidine Nucleoside Triphosphate 7, 8-8, 9-Dihydrolase, EC 3.5.4.16
   Formamidopyrimidine nucleoside triphosphate + H2O => 2,5-Diaminopyrimidine nucleoside triphosphate + Formate + H+  (cytosol)
   Genes: Lelliottia_amnigena_S30_bc30__testmultiplegenomes.RAST.CDS.3699

22. GTP 7, 8-8, 9-Dihydrolase, EC 3.5.4.16
   2,5-Diaminopyrimidine nucleoside triphosphate => 2,5-Diamino-6-(5-triphosphoryl-3,4-trihydroxy-2-oxopentyl)- amino-4-oxopyrimidine  (cytosol)
   Genes: Lelliottia_amnigena_S30_bc30__testmultiplegenomes.RAST.CDS.3699

23. 2-Amino-4-Hydroxy-6- (Erythro-1, 2, 3-Trihydroxypropyl) Dihydropteridine Triphosphate 7, 8-8, 9-Dihydrolase, EC 3.5.4.16
   7,8-dihydroneopterin 3-triphosphate(4-) + H2O => 2,5-Diamino-6-(5-triphosphoryl-3,4-trihydroxy-2-oxopentyl)- amino-4-oxopyrimidine  (cytosol)
   Genes: Lelliottia_amnigena_S30_bc30__testmultiplegenomes.RAST.CDS.886 or Lelliottia_amnigena_S30_bc30__testmultiplegenomes.RAST.CDS.3699